Carbohydrate-active enzymes of one genome, by CAZy family (locus or protein name [GenBank protein]).
Glycoside Hydrolases (GH) in 33 proteins; GlycosylTransferases (GT) in 35 proteins; Carbohydrate Esterases (CE) in 3 proteins; Auxiliary Activitys (AA) in 4 proteins; Carbohydrate-Binding Modules (CBM) in 4 proteins

GH1
  OI982_05720 [WIJ74979.1]
  OI982_19100 (AscB) [WIJ73521.1]
GH3
  OI982_00385 (NagZ) [WIJ74001.1]
  OI982_12185 [WIJ72276.1]
GH4
  OI982_07635 [WIJ75324.1]
GH6
  OI982_21325 [WIJ73922.1]
GH15
  OI982_13510 [WIJ72522.1]
GH18
  OI982_19425 [WIJ73583.1]
  OI982_04430 [WIJ74753.1]
  OI982_04735 [WIJ74807.1]
GH19
  OI982_07190 [WIJ75252.1]
GH20
  OI982_18420 [WIJ73397.1]
  OI982_06195 [WIJ75068.1]
GH23
  OI982_16180 (SltY) [WIJ73005.1]
  OI982_04070 [WIJ74684.1]
  OI982_17710 (MltC) [WIJ73276.1]
  OI982_20230 (MltF) [WIJ76134.1]
GH23+CBM50+CBM50
  OI982_16805 (MltD) [WIJ73126.1]
GH24
  OI982_04485 (fragment) [WIJ74763.1]
  OI982_02700 [WIJ74436.1]
GH32
  OI982_18485 [WIJ76115.1]
GH65
  OI982_18170 [WIJ73355.1]
GH73
  OI982_04955 (FlgJ) [WIJ74843.1]
  OI982_14900 [WIJ72780.1]
GH102
  OI982_08655 (MltA) [WIJ75522.1]
GH103
  OI982_02980 [WIJ75990.1]
GH104
  OI982_22050 [WIJ76164.1]
GHnc
  OI982_02340 [WIJ74367.1]
  OI982_16045 [WIJ72980.1]
  OI982_21705 [WIJ76337.1]
  OI982_17510 [WIJ73240.1]
  OI982_00345 (MltG) [WIJ73993.1]
GT2
  OI982_03975 (ArnC) [WIJ74667.1]
  OI982_21305 [WIJ73919.1]
  OI982_12295 [WIJ72296.1]
  OI982_12300 [WIJ72297.1]
  OI982_15520 [WIJ72897.1]
  OI982_17110 (BcsA) [WIJ73176.1]
  OI982_12270 (fragment) [WIJ72293.1]
  OI982_12290 [WIJ72295.1]
GT4
  OI982_12450 [WIJ72325.1]
  OI982_12425 [WIJ72320.1]
GT5
  OI982_13665 (GlgA) [WIJ72551.1]
GT8
  OI982_12420 [WIJ72319.1]
  OI982_12430 [WIJ72321.1]
  OI982_12440 (WaaO) [WIJ72323.1]
GT9
  OI982_12385 (RfaF) [WIJ72312.1]
  OI982_12455 (RfaQ) [WIJ72326.1]
  OI982_12390 (RfaC) [WIJ72313.1]
GT19
  OI982_07695 (LpxB) [WIJ75335.1]
GT25
  OI982_12505 (fragment) [WIJ72336.1]
GT26
  OI982_11465 (RffM) [WIJ72155.1]
GT28
  OI982_19580 (MurG) [WIJ73611.1]
GT30
  OI982_12400 (WaaA) [WIJ72315.1]
GT32
  OI982_12510 [WIJ72337.1]
GT35
  OI982_19245 (GlgP) [WIJ73549.1]
GT51
  OI982_09510 (MtgA) [WIJ75662.1]
  OI982_18710 (MrcB) [WIJ73451.1]
  OI982_20355 (PbpC) [WIJ73753.1]
  OI982_13145 (MrcA) [WIJ72454.1]
GT56
  OI982_11475 [WIJ72157.1]
GT83
  OI982_14955 (ArnT) [WIJ72791.1]
  OI982_03960 (ArnT) [WIJ74664.1]
GT119
  OI982_07435 (MrdB) [WIJ75291.1]
GT120
  OI982_11470 (WzyE) [WIJ72156.1]
GT121
  OI982_12435 (RfaL) [WIJ72322.1]
  OI982_12415 [WIJ72318.1]
CE9
  OI982_07225 (NagA) [WIJ75258.1]
  OI982_14285 (NagA) [WIJ72669.1]
CE11
  OI982_19610 (LpxC) [WIJ73617.1]
AA10
  OI982_04405 [WIJ74748.1]
  OI982_03435 [WIJ75995.1]
  OI982_01955 [WIJ74296.1]
  OI982_19420 [WIJ73582.1]
CBM48+GH13
  OI982_13670 (GlgB) [WIJ72552.1]
CBM50
  OI982_18235 (NlpD) [WIJ73367.1]
  OI982_03100 (MepM) [WIJ75992.1]

This is Providencia thailandensis 2017-45-35.